Glycolysis / Gluconeogenesis - Kolteria novifilia
KEGG pathway knv00010
Organism: Kolteria novifilia (Prokaryotes > Bacteria > Planctomycetota > Kolteria)
Derived from the reference map by orthology, which does not show that the pathway is active here.
Only part of this genome's gene assignments is listed here.
Class: Metabolism > Carbohydrate metabolism

Glycolysis is the process of converting glucose into pyruvate and generating small amounts of ATP (energy) and NADH (reducing power). It is a central pathway that produces important precursor metabolites: six-carbon compounds of glucose-6P and fructose-6P and three-carbon compounds of glycerone-P, glyceraldehyde-3P, glycerate-3P, phosphoenolpyruvate, and pyruvate. Acetyl-CoA, another important precursor metabolite, is produced by oxidative decarboxylation of pyruvate. When the enzyme genes of this pathway are examined in completely sequenced genomes, the reaction steps of three-carbon compounds from glycerone-P to pyruvate form a conserved core module, which is found in almost all organisms and which sometimes contains operon structures in bacterial genomes. Gluconeogenesis is a synthesis pathway of glucose from noncarbohydrate precursors. It is essentially a reversal of glycolysis with minor variations of alternative paths.

Glycolysis (Embden-Meyerhof pathway), glucose => pyruvate (module M00001, complete in this genome):
1. alpha-D-Glucose => alpha-D-Glucose 6-phosphate. ATP + alpha-D-Glucose <=> ADP + alpha-D-Glucose 6-phosphate (R01786, EC 2.7.1.2). Catalysed by glucokinase: glcK_1 (Pan216_19440). Alternatively: Polyphosphate + alpha-D-Glucose <=> Polyphosphate + alpha-D-Glucose 6-phosphate (R02189, EC 2.7.1.63). Catalysed by polyphosphate glucokinase: ppgK (Pan216_28080).
2. alpha-D-Glucose 6-phosphate <=> D-Fructose 6-phosphate (R13199, EC 5.3.1.9). Catalysed by glucose-6-phosphate isomerase: pgi (Pan216_05290).
3. D-Fructose 6-phosphate => D-Fructose 1,6-bisphosphate. ATP + D-Fructose 6-phosphate <=> ADP + D-Fructose 1,6-bisphosphate (R00756, EC 2.7.1.11). Catalysed by ATP-dependent phosphofructokinase / diphosphate-dependent phosphofructokinase: pfkA (Pan216_13860), pfp_1 (Pan216_39630), pfp_2 (Pan216_53770).
4. D-Fructose 1,6-bisphosphate <=> Glycerone phosphate + D-Glyceraldehyde 3-phosphate (R01068, EC 4.1.2.13). Catalysed by fructose-bisphosphate aldolase, class I: fbaB (Pan216_47630).
5. Glycerone phosphate <=> D-Glyceraldehyde 3-phosphate. D-Glyceraldehyde 3-phosphate <=> Glycerone phosphate (R01015, EC 5.3.1.1). Catalysed by triosephosphate isomerase (TIM): Pan216_15000.
6. D-Glyceraldehyde 3-phosphate <=> 3-Phospho-D-glyceroyl phosphate. D-Glyceraldehyde 3-phosphate + Orthophosphate + NAD+ <=> 3-Phospho-D-glyceroyl phosphate + NADH + H+ (R01061, EC 1.2.1.12). Catalysed by glyceraldehyde 3-phosphate dehydrogenase (phosphorylating): gapA (Pan216_56440).
7. 3-Phospho-D-glyceroyl phosphate <=> 3-Phospho-D-glycerate. ATP + 3-Phospho-D-glycerate <=> ADP + 3-Phospho-D-glyceroyl phosphate (R01512, EC 2.7.2.3). Catalysed by phosphoglycerate kinase: pgk (Pan216_56450).
8. 3-Phospho-D-glycerate <=> 2-Phospho-D-glycerate. 2-Phospho-D-glycerate <=> 3-Phospho-D-glycerate (R01518, EC 5.4.2.12). Catalysed by 2,3-bisphosphoglycerate-independent phosphoglycerate mutase: gpmI (Pan216_58290).
9. 2-Phospho-D-glycerate <=> Phosphoenolpyruvate. 2-Phospho-D-glycerate <=> Phosphoenolpyruvate + H2O (R00658, EC 4.2.1.11). Catalysed by enolase 1/2/3: eno (Pan216_36870).
10. Phosphoenolpyruvate => Pyruvate. ATP + Pyruvate <=> ADP + Phosphoenolpyruvate (R00200, EC 2.7.1.40). Catalysed by pyruvate kinase: pyk (Pan216_08790).

Gluconeogenesis, oxaloacetate => fructose-6P (module M00003, complete in this genome):
1. Oxaloacetate => Phosphoenolpyruvate. ATP + Oxaloacetate <=> ADP + Phosphoenolpyruvate + CO2 (R00341, EC 4.1.1.49). Catalysed by phosphoenolpyruvate carboxykinase (ATP): pckA (Pan216_05350).
2. Phosphoenolpyruvate <=> 2-Phospho-D-glycerate. Reaction R00658 (eno), as in step 9 of module M00001.
3. 2-Phospho-D-glycerate <=> 3-Phospho-D-glycerate. Reaction R01518 (gpmI), as in step 8 of module M00001.
4. 3-Phospho-D-glycerate <=> 3-Phospho-D-glyceroyl phosphate. Reaction R01512 (pgk), as in step 7 of module M00001.
5. 3-Phospho-D-glyceroyl phosphate <=> D-Glyceraldehyde 3-phosphate. Reaction R01061 (gapA), as in step 6 of module M00001.
6. D-Glyceraldehyde 3-phosphate <=> Glycerone phosphate. Reaction R01015 (Pan216_15000), as in step 5 of module M00001.
7. Glycerone phosphate + D-Glyceraldehyde 3-phosphate <=> D-Fructose 1,6-bisphosphate. Reaction R01068 (fbaB), as in step 4 of module M00001.
8. D-Fructose 1,6-bisphosphate => D-Fructose 6-phosphate. D-Fructose 1,6-bisphosphate + H2O <=> D-Fructose 6-phosphate + Orthophosphate (R00762, EC 3.1.3.11). Catalysed by fructose-1,6-bisphosphatase I: fbp_2 (Pan216_55890); fructose-1,6-bisphosphatase III: fbp_1 (Pan216_00530).

Pyruvate oxidation, pyruvate => acetyl-CoA (module M00307, complete in this genome):
1. Pyruvate + Thiamin diphosphate => 2-(alpha-Hydroxyethyl)thiamine diphosphate. Pyruvate + Thiamin diphosphate <=> 2-(alpha-Hydroxyethyl)thiamine diphosphate + CO2 (R00014, EC 1.2.4.1). Catalysed by pyruvate dehydrogenase E1 component: aceE (Pan216_26590).
2. 2-(alpha-Hydroxyethyl)thiamine diphosphate + Enzyme N6-(lipoyl)lysine <=> [Dihydrolipoyllysine-residue acetyltransferase] S-acetyldihydrolipoyllysine + Thiamin diphosphate (R03270, EC 1.2.4.1). Catalysed by pyruvate dehydrogenase E1 component: aceE.
3. [Dihydrolipoyllysine-residue acetyltransferase] S-acetyldihydrolipoyllysine <=> Acetyl-CoA + Enzyme N6-(dihydrolipoyl)lysine. Acetyl-CoA + Enzyme N6-(dihydrolipoyl)lysine <=> CoA + [Dihydrolipoyllysine-residue acetyltransferase] S-acetyldihydrolipoyllysine (R02569, EC 2.3.1.12). Catalysed by pyruvate dehydrogenase E2 component (dihydrolipoyllysine-residue acetyltransferase): aceF (Pan216_26580).
  Alternative to steps 1-3: Pyruvate => Acetyl-CoA. Pyruvate + CoA + NAD+ <=> Acetyl-CoA + CO2 + NADH + H+ (R00209, EC 1.2.1.104). Catalysed by pyruvate dehydrogenase E1 component: aceE; pyruvate dehydrogenase E2 component (dihydrolipoyllysine-residue acetyltransferase): aceF. Alternatively: 2 Reduced ferredoxin + Acetyl-CoA + CO2 + 2 H+ <=> 2 Oxidized ferredoxin + Pyruvate + CoA (R01196, EC 1.2.7.1, 1.2.7.11). Catalysed by 2-oxoglutarate/2-oxoacid ferredoxin oxidoreductase subunit alpha: korA (Pan216_03260); 2-oxoglutarate/2-oxoacid ferredoxin oxidoreductase subunit beta: korB (Pan216_03270); pyruvate-ferredoxin/flavodoxin oxidoreductase: nifJ (Pan216_05590). Alternatively: Pyruvate + CoA + Oxidized flavodoxin <=> Acetyl-CoA + CO2 + Reduced flavodoxin (R10866, EC 1.2.8.1). Catalysed by pyruvate-ferredoxin/flavodoxin oxidoreductase: nifJ.
4. Enzyme N6-(dihydrolipoyl)lysine <=> Enzyme N6-(lipoyl)lysine. Reaction R07618.

Further reactions:
  alpha-D-Glucose <=> beta-D-Glucose (R01602, EC 5.1.3.3). Catalysed by aldose 1-epimerase: galM_1 (Pan216_03110), mro (Pan216_51560), galM_2 (Pan216_54790).
  beta-D-Glucose => beta-D-Glucose 6-phosphate. ATP + beta-D-Glucose <=> ADP + beta-D-Glucose 6-phosphate (R01600, EC 2.7.1.2). Catalysed by glucokinase: glcK_1.
  beta-D-Glucose => beta-D-Glucose 6-phosphate. Polyphosphate + beta-D-Glucose <=> Polyphosphate + beta-D-Glucose 6-phosphate (R02187, EC 2.7.1.63). Catalysed by polyphosphate glucokinase: ppgK.
  alpha-D-Glucose 6-phosphate <=> beta-D-Glucose 6-phosphate (R02739, EC 5.3.1.9). Catalysed by glucose-6-phosphate isomerase: pgi.
  alpha-D-Glucose 6-phosphate <=> beta-D-Fructose 6-phosphate (R02740, EC 5.3.1.9). Catalysed by glucose-6-phosphate isomerase: pgi.
  D-Fructose 6-phosphate <=> D-Fructose 1,6-bisphosphate. Diphosphate + D-Fructose 6-phosphate <=> Orthophosphate + D-Fructose 1,6-bisphosphate (R00764, EC 2.7.1.90). Catalysed by ATP-dependent phosphofructokinase / diphosphate-dependent phosphofructokinase: pfkA, pfp_1, pfp_2.
  Pyruvate <=> Phosphoenolpyruvate. ATP + Pyruvate + Orthophosphate <=> AMP + Phosphoenolpyruvate + Diphosphate (R00206, EC 2.7.9.1). Catalysed by pyruvate, orthophosphate dikinase: ppdK (Pan216_55840).
  Acetate => Acetyl-CoA. ATP + Acetate + CoA <=> AMP + Diphosphate + Acetyl-CoA (R00235, EC 6.2.1.1). Catalysed by acetyl-CoA synthetase: acsA (Pan216_07140).
  Acetaldehyde <=> Acetate. Acetaldehyde + NAD+ + H2O <=> Acetate + NADH + H+ (R00710, EC 1.2.1.3). Catalysed by aldehyde dehydrogenase (NAD+): betB (Pan216_44850).
  (S)-Lactate <=> Pyruvate. (S)-Lactate + NAD+ <=> Pyruvate + NADH + H+ (R00703, EC 1.1.1.27). Catalysed by L-lactate dehydrogenase: ldh (Pan216_45620).
  Ethanol <=> Acetaldehyde. Ethanol + NADP+ <=> Acetaldehyde + NADPH + H+ (R00746, EC 1.1.1.2). Catalysed by alcohol/geraniol dehydrogenase (NADP+): ahr (Pan216_01010).
  Ethanol <=> Acetaldehyde. Ethanol + NAD+ <=> Acetaldehyde + NADH + H+ (R00754, EC 1.1.1.1). Catalysed by alcohol dehydrogenase: yueD (Pan216_56900).
  D-Glucose 1-phosphate => alpha-D-Glucose. D-Glucose 1-phosphate + H2O <=> alpha-D-Glucose + Orthophosphate (R00947, EC 3.1.3.10). Catalysed by glucose-1-phosphatase: yihX (Pan216_40280).

Modules complete in this genome:
  Glycolysis, core module involving three-carbon compounds (M00002)
  Gluconeogenesis, oxaloacetate => fructose-6P (M00003)
  Glycolysis (Embden-Meyerhof pathway), glucose => pyruvate (M00001)
  Pyruvate oxidation, pyruvate => acetyl-CoA (M00307)
